Organism: Prodigiosinella confusarubida. Proteins placed by automatic annotation (unreviewed entries).

Sub-pathway: spermidine from putrescine
Step 1 of 1: spermidine synthase (EC 2.5.1.16). Genes: speE (Ser39006_008565, A0A2I5THX7)
  S-adenosyl 3-(methylsulfanyl)propylamine + putrescine = S-methyl-5'-thioadenosine + spermidine + H(+) [RHEA:12721]

Pathway: spermidine biosynthesis (amine and polyamine biosynthesis) in Prodigiosinella confusarubida.
